PpGpp biosynthesis in Streptococcus equi subsp. zooepidemicus H70

Class: Purine metabolism. Proteins placed by automatic annotation (unreviewed entries).

Sub-pathway: ppGpp from GTP
Step 1 of 2: GTP diphosphokinase (EC 2.7.6.5). Genes: SZO_01910 (C0MF90)
  GTP + ATP = guanosine 3'-diphosphate 5'-triphosphate + AMP [RHEA:22088]

Not placed at a step:
Other members. Genes: SZO_09210 (C0MEZ4), SZO_18880 (C0MGD9)
